Inositol phosphate metabolism - Paracoccus sanguinis
KEGG pathway psan00562
Organism: Paracoccus sanguinis (Prokaryotes > Bacteria > Alphaproteobacteria > Paracoccus)
Derived from the reference map by orthology, which does not show that the pathway is active here.
Class: Metabolism > Carbohydrate metabolism

## Reactions
- 1D-myo-Inositol 3-phosphate => myo-Inositol. 1D-myo-Inositol 3-phosphate + H2O <=> myo-Inositol + Orthophosphate (R01187, EC 3.1.3.25). Catalysed by myo-inositol-1(or 4)-monophosphatase: HGN31_06265, HGN31_08860.
- Inositol 1-phosphate => myo-Inositol. Inositol 1-phosphate + H2O <=> myo-Inositol + Orthophosphate (R01185, EC 3.1.3.25). Catalysed by myo-inositol-1(or 4)-monophosphatase: HGN31_06265, HGN31_08860.
- 3-Oxopropanoate => Acetyl-CoA. 3-Oxopropanoate + CoA + NAD+ <=> Acetyl-CoA + CO2 + NADH + H+ (R00705, EC 1.2.1.18, 1.2.1.27). Catalysed by malonate-semialdehyde dehydrogenase (acetylating) / methylmalonate-semialdehyde dehydrogenase: HGN31_11685.
- 3-Oxopropanoate => Acetyl-CoA. 3-Oxopropanoate + CoA + NADP+ <=> Acetyl-CoA + CO2 + NADPH + H+ (R00706, EC 1.2.1.18). Catalysed by malonate-semialdehyde dehydrogenase (acetylating) / methylmalonate-semialdehyde dehydrogenase: HGN31_11685.
- Glycerone phosphate => D-Glyceraldehyde 3-phosphate. D-Glyceraldehyde 3-phosphate <=> Glycerone phosphate (R01015, EC 5.3.1.1). Catalysed by triosephosphate isomerase (TIM): HGN31_00250.
- myo-Inositol 4-phosphate => myo-Inositol. myo-Inositol 4-phosphate + H2O <=> myo-Inositol + Orthophosphate (R01186, EC 3.1.3.25). Catalysed by myo-inositol-1(or 4)-monophosphatase: HGN31_06265, HGN31_08860.
